Organism: Anthoceros agrestis
Source: MapMan bin assignment (PLAZA 5.0)

Genes assigned to this bin (1):
- AagrBONN_evm.TU.Sc2ySwM_362.1674

MapMan bin: Lipid metabolism > sphingolipid biosynthesis > serine C-palmitoyltransferase complex > catalytic subunit LCB1
Identifier: 5.4.1.1
Parent bin: Lipid metabolism > sphingolipid biosynthesis > serine C-palmitoyltransferase complex
